Glutathione metabolism in Saccharomonospora xinjiangensis XJ-54

Class: Sulfur metabolism. Proteins placed by automatic annotation (unreviewed entries).

Member: glutathione gamma-glutamate hydrolase (EC 3.4.19.13); gamma-glutamyltransferase (EC 2.3.2.2). Genes: SacxiDRAFT_0434 (I0UXV7)
  glutathione + H2O = L-cysteinylglycine + L-glutamate [RHEA:28807]
  an N-terminal (5-L-glutamyl)-[peptide] + an alpha-amino acid = 5-L-glutamyl amino acid + an N-terminal L-alpha-aminoacyl-[peptide] [RHEA:23904]
  an S-substituted glutathione + H2O = an S-substituted L-cysteinylglycine + L-glutamate [RHEA:59468]
